Pyridoxine 5'-phosphate biosynthesis in Nitrospira moscoviensis

Class: Cofactor biosynthesis. Proteins placed by automatic annotation (unreviewed entries).

Sub-pathway: pyridoxine 5'-phosphate from D-erythrose 4-phosphate
Step 4 of 5: 4-hydroxythreonine-4-phosphate dehydrogenase (EC 1.1.1.262). Genes: pdxA (NITMOv2_0485, A0A0K2G7I5)
  4-(phosphooxy)-L-threonine + NAD(+) = 3-amino-2-oxopropyl phosphate + CO2 + NADH [RHEA:32275]
Step 5 of 5: pyridoxine 5'-phosphate synthase (EC 2.6.99.2). Genes: pdxJ (NITMOv2_4470, A0A0K2GIY9)
  3-amino-2-oxopropyl phosphate + 1-deoxy-D-xylulose 5-phosphate = pyridoxine 5'-phosphate + phosphate + 2 H2O + H(+) [RHEA:15265]
